Pathway: C5-Branched dibasic acid metabolism - Planctellipticum variicoloris
KEGG pathway pvar00660
Organism: Planctellipticum variicoloris (Prokaryotes > Bacteria > Planctomycetota > Planctellipticum)
The steps and any description are KEGG's general ones. This genome's genes are matched to them by orthology.
Class: Metabolism > Carbohydrate metabolism

Isoleucine biosynthesis, pyruvate => 2-oxobutanoate (module M00535, partly present)
1. Pyruvate => (R)-2-Methylmalate. Reaction R07399. No gene is listed for this step.
2. (R)-2-Methylmalate <=> 2-Methylmaleate. (R)-2-Methylmalate <=> 2-Methylmaleate + H2O (R03896, EC 4.2.1.35). Catalysed by 3-isopropylmalate/(R)-2-methylmalate dehydratase large subunit: leuC (SH412_004731); 3-isopropylmalate/(R)-2-methylmalate dehydratase small subunit: leuD (SH412_004736).
3. 2-Methylmaleate <=> D-erythro-3-Methylmalate. 2-Methylmaleate + H2O <=> D-erythro-3-Methylmalate (R03898, EC 4.2.1.35). Catalysed by 3-isopropylmalate/(R)-2-methylmalate dehydratase large subunit: leuC; 3-isopropylmalate/(R)-2-methylmalate dehydratase small subunit: leuD.
4. D-erythro-3-Methylmalate <=> 2-Oxobutanoate. 2-Oxobutanoate + CO2 + NADH + H+ <=> D-erythro-3-Methylmalate + NAD+ (R00994, EC 1.1.1.85). Catalysed by 3-isopropylmalate dehydrogenase: leuB (SH412_002053).

Further reactions
- Pyruvate => (S)-2-Acetolactate. (S)-2-Acetolactate + CO2 <=> 2 Pyruvate (R00226, EC 2.2.1.6). Catalysed by acetolactate synthase I/II/III large subunit: ilvB (SH412_001184); acetolactate synthase I/III small subunit: ilvN (SH412_001787).
- Itaconate <=> Itaconyl-CoA. ATP + Itaconate + CoA <=> ADP + Orthophosphate + Itaconyl-CoA (R02404, EC 6.2.1.5). Catalysed by succinyl-CoA synthetase alpha subunit: sucD (SH412_004443); succinyl-CoA synthetase beta subunit: sucC (SH412_004441).
